A KEGG organism pathway
Organism: Trichoderma reesei RUT C-30 (Eukaryotes > Fungi > Ascomycetes > Sordariomycetes)
The steps and any description are KEGG's general ones. This genome's genes are matched to them by orthology.

## Reactions
- Acetyl phosphate <=> Acetate. ATP + Acetate <=> ADP + Acetyl phosphate (R00315, EC 2.7.2.1). Catalysed by acetate kinase: M419DRAFT_99242.
- L-Cysteine => 3-Sulfino-L-alanine. L-Cysteine + Oxygen <=> 3-Sulfino-L-alanine (R00893, EC 1.13.11.20). Catalysed by cysteine dioxygenase: M419DRAFT_23655.
- L-Cysteate => Taurine. L-Cysteate <=> Taurine + CO2 (R01682, EC 4.1.1.15). Catalysed by glutamate decarboxylase: M419DRAFT_109920, M419DRAFT_99110.
- L-Glutamate => 2-Oxoglutarate. L-Glutamate + NAD+ + H2O <=> 2-Oxoglutarate + Ammonia + NADH + H+ (R00243, EC 1.4.1.2). Catalysed by glutamate dehydrogenase: M419DRAFT_33831.
- Taurine => 5-L-Glutamyl-taurine. (5-L-Glutamyl)-peptide + Taurine <=> Peptide + 5-L-Glutamyl-taurine (R01687, EC 2.3.2.2). Catalysed by gamma-glutamyltranspeptidase / glutathione hydrolase: M419DRAFT_12055, M419DRAFT_39265, M419DRAFT_80073, M419DRAFT_87717.
- 3-Sulfino-L-alanine => Hypotaurine. 3-Sulfino-L-alanine <=> Hypotaurine + CO2 (R02466, EC 4.1.1.15). Catalysed by glutamate decarboxylase: M419DRAFT_109920, M419DRAFT_99110.
- Hypotaurine => Taurine. Hypotaurine + NADPH + H+ + Oxygen <=> Taurine + NADP+ + H2O (R12959, EC 1.8.1.-). Catalysed by dimethylaniline monooxygenase (N-oxide forming) / hypotaurine monooxygenase: M419DRAFT_133945, M419DRAFT_24428, M419DRAFT_89027.

## Compounds on the reference map, across all species
Pyruvate; Acetyl-CoA; L-Glutamate; 2-Oxoglutarate; Acetate; L-Alanine; Acetaldehyde; Sulfite; L-Cysteine; Acetyl phosphate; Taurine; L-Cysteate; Hypotaurine; Sulfoacetaldehyde; 3-Sulfino-L-alanine; Cysteamine; Taurocyamine; N-Phosphotaurocyamine; Taurocholate; 2-Hydroxyethanesulfonate; 5-L-Glutamyl-taurine; Aminoacetaldehyde; Sulfoacetate; Sulfoacetyl-CoA

The pathway described above: Taurine and hypotaurine metabolism - Trichoderma reesei RUT C-30
KEGG pathway trr00430
Class: Metabolism > Metabolism of other amino acids

## Related pathways
- Cysteine and methionine metabolism; Cyanoamino acid metabolism; Glutathione metabolism; Pyruvate metabolism; Sulfur metabolism
